Riboflavin/FAD biosynthesis in Riemerella anatipestifer RA-CH-1

Genome GCF_000295655.1 (Bacteroidota); 7 of 12 orthologous groups present.

- ribA, GTP cyclohydrolase II (COG0807; EC 3.5.4.25): B739_RS01435 (WP_004919723.1, 373 aa), B739_RS02020 (WP_014937470.1, 197 aa)
- RibD1, Diaminohydroxyphosphoribosylaminopyrimidine deaminase (COG0117; EC 3.5.4.26): B739_RS00945 (WP_014937283.1, 339 aa)
- RibD2, 5-amino-6-(5-phosphoribosylamino)uracil reductase (COG1985; EC 1.1.1.193): B739_RS00945 (WP_014937283.1, 339 aa)
- RibB, 3,4-dihydroxy-2-butanone 4-phosphate synthase (COG0108; EC 4.1.99.12): B739_RS01435 (WP_004919723.1, 373 aa)
- RibE, 6,7-dimethyl-8-ribityllumazine synthase (COG0054; EC 2.5.1.78): B739_RS03295 (WP_014937689.1, 161 aa)
- RibC, Riboflavin synthase (COG0307; EC 2.5.1.9): B739_RS04330 (WP_004917142.1, 193 aa)
- RibF1, FAD synthase (COG0196; EC 2.7.7.2): B739_RS00725 (WP_014937240.1, 306 aa)
Not found in this genome: gch3 (COG2429), ArfB (COG1402), RibCA (COG1731), RifK (COG1339), RibL (COG0615)
